AGORA2 Bacteroides finegoldii ERR1022319: Purine synthesis
Organism: Bacteroides finegoldii ERR1022319
12 reactions and 12 genes.

1. adenylsuccinate lyase, EC 4.3.2.2
   N6-(1,2-Dicarboxyethyl)-AMP <-> AMP + Fumarate  (cytosol)
   Genes: ERR1022319.contigs.RAST.CDS.3750

2. adenylosuccinate lyase, EC 4.3.2.2
   (S)-2-[5-Amino-1-(5-phospho-D-ribosyl)imidazole-4-carboxamido]succinate <-> 5-Amino-1-(5-Phospho-D-ribosyl)imidazole-4-carboxamide + Fumarate  (cytosol)
   Genes: ERR1022319.contigs.RAST.CDS.3750

3. Phosphoribosylaminoimidazolecarboxamide Formyltransferase, EC 2.1.2.3
   10-Formyltetrahydrofolate + 5-Amino-1-(5-Phospho-D-ribosyl)imidazole-4-carboxamide <-> 5-Formamido-1-(5-phospho-D-ribosyl)imidazole-4-carboxamide + 5,6,7,8-Tetrahydrofolate  (cytosol)
   Genes: (ERR1022319.contigs.RAST.CDS.2213 or ERR1022319.contigs.RAST.CDS.1698) and (ERR1022319.contigs.RAST.CDS.1698 or ERR1022319.contigs.RAST.CDS.2213)

4. IMP Cyclohydrolase, EC 2.1.2.3, 3.5.4.10
   H2O + IMP <-> 5-Formamido-1-(5-phospho-D-ribosyl)imidazole-4-carboxamide  (cytosol)
   Genes: (ERR1022319.contigs.RAST.CDS.2213 or ERR1022319.contigs.RAST.CDS.1698) and (ERR1022319.contigs.RAST.CDS.2213 or ERR1022319.contigs.RAST.CDS.1698)

5. Glutamine Phosphoribosyldiphosphate Amidotransferase, EC 2.4.2.14
   L-glutamine + H2O + 5-Phospho-alpha-D-ribose 1-diphosphate -> L-glutamate + Diphosphate + 5-Phospho-beta-D-ribosylamine  (cytosol)
   Genes: ERR1022319.contigs.RAST.CDS.3531 or ERR1022319.contigs.RAST.CDS.2177

6. phosphoribosylglycinamide synthetase, EC 6.3.4.13
   ATP + Glycine + 5-Phospho-beta-D-ribosylamine -> ADP + N1-(5-Phospho-D-ribosyl)glycinamide + H+ + phosphate  (cytosol)
   Genes: ERR1022319.contigs.RAST.CDS.1296

7. phosphoribosylglycinamide formyltransferase, irreversible, EC 2.1.2.2
   10-Formyltetrahydrofolate + N1-(5-Phospho-D-ribosyl)glycinamide -> N2-Formyl-N1-(5-phospho-D-ribosyl)glycinamide + H+ + 5,6,7,8-Tetrahydrofolate  (cytosol)
   Genes: ERR1022319.contigs.RAST.CDS.2237

8. Phosphoribosylformylglycinamidine Synthase, EC 6.3.5.3
   ATP + N2-Formyl-N1-(5-phospho-D-ribosyl)glycinamide + L-glutamine + H2O -> ADP + 2-(Formamido)-N1-(5-phospho-D-ribosyl)acetamidine + L-glutamate + H+ + phosphate  (cytosol)
   Genes: ERR1022319.contigs.RAST.CDS.362 and unknown gene and ERR1022319.contigs.RAST.CDS.362

9. phosphoribosylaminoimidazole synthase, EC 6.3.3.1
   ATP + 2-(Formamido)-N1-(5-phospho-D-ribosyl)acetamidine -> ADP + 5-amino-1-(5-phospho-D-ribosyl)imidazole + 2 H+ + phosphate  (cytosol)
   Genes: ERR1022319.contigs.RAST.CDS.4055

10. Phosphoribosylaminoimidazole carboxylase, EC 4.1.1.21
   5-amino-1-(5-phospho-D-ribosyl)imidazole + ATP + Bicarbonate -> 5-amino-1-(5-phospho-D-ribosyl)imidazole-4-carboxylate + ADP + H+ + phosphate  (cytosol)
   Genes: unknown gene and ERR1022319.contigs.RAST.CDS.731

11. phosphoribosylaminoimidazolesuccinocarboxamide synthase, EC 6.3.2.6
   5-amino-1-(5-phospho-D-ribosyl)imidazole-4-carboxylate + L-aspartate + ATP -> (S)-2-[5-Amino-1-(5-phospho-D-ribosyl)imidazole-4-carboxamido]succinate + ADP + H+ + phosphate  (cytosol)
   Genes: ERR1022319.contigs.RAST.CDS.4061

12. GAR transformylase-T, EC 2.1.2.-
   ATP + Formate + N1-(5-Phospho-D-ribosyl)glycinamide -> ADP + N2-Formyl-N1-(5-phospho-D-ribosyl)glycinamide + H+ + phosphate  (cytosol)
   Genes: ERR1022319.contigs.RAST.CDS.1396